L-tryptophan biosynthesis in Labilithrix luteola

Class: Amino-acid biosynthesis. Proteins placed by automatic annotation (unreviewed entries).

Sub-pathway: L-tryptophan from chorismate
Step 2 of 5: anthranilate phosphoribosyltransferase (EC 2.4.2.18). Genes: trpD (AKJ09_09079, A0A0K1Q9E5)
  N-(5-phospho-beta-D-ribosyl)anthranilate + diphosphate = 5-phospho-alpha-D-ribose 1-diphosphate + anthranilate [RHEA:11768]
Step 3 of 5: phosphoribosylanthranilate isomerase (EC 5.3.1.24). Genes: trpF (AKJ09_08290, A0A0K1Q7I3)
  N-(5-phospho-beta-D-ribosyl)anthranilate = 1-(2-carboxyphenylamino)-1-deoxy-D-ribulose 5-phosphate [RHEA:21540]
Step 4 of 5: indole-3-glycerol-phosphate synthase (EC 4.1.1.48). Genes: AKJ09_09080 (A0A0K1Q9S6)
  1-(2-carboxyphenylamino)-1-deoxy-D-ribulose 5-phosphate + H(+) = (1S,2R)-1-C-(indol-3-yl)glycerol 3-phosphate + CO2 + H2O [RHEA:23476]
Step 5 of 5: tryptophan synthase (EC 4.2.1.20). Genes: trpB (AKJ09_00756, A0A0K1PKP6), trpA (AKJ09_09549, A0A0K1QAS0), trpB (AKJ09_09548, A0A0K1QBT6)
  (1S,2R)-1-C-(indol-3-yl)glycerol 3-phosphate + L-serine = D-glyceraldehyde 3-phosphate + L-tryptophan + H2O [RHEA:10532]
